S-adenosyl-L-methionine biosynthesis in Mesorhizobium waimense

Class: Amino-acid biosynthesis. Proteins placed by automatic annotation (unreviewed entries).

Sub-pathway: S-adenosyl-L-methionine from L-methionine
Step 1 of 1: methionine adenosyltransferase (EC 2.5.1.6). Genes: metK (D3227_30990, A0A3A5K3T5)
  L-methionine + ATP + H2O = S-adenosyl-L-methionine + phosphate + diphosphate [RHEA:21080]

Not placed at a step:
Other members. Genes: D3227_15870 (A0A3A5KRQ3)
